A KEGG organism pathway
Organism: Alkalicoccobacillus gibsonii (Prokaryotes > Bacteria > Bacilli > Alkalicoccobacillus)
Projected from a reference pathway through KEGG orthologs, so not all of it need apply to this organism.

## Reaction sequence 1
1) GTP => 2,5-Diamino-6-(5-phospho-D-ribosylamino)pyrimidin-4(3H)-one. GTP + 4 H2O <=> Formate + 2,5-Diamino-6-(5-phospho-D-ribosylamino)pyrimidin-4(3H)-one + 2 Orthophosphate (R00425, EC 3.5.4.25). Catalysed by 3,4-dihydroxy 2-butanone 4-phosphate synthase / GTP cyclohydrolase II: BGM20_05355.
2) 2,5-Diamino-6-(5-phospho-D-ribosylamino)pyrimidin-4(3H)-one => 5-Amino-6-(5'-phosphoribosylamino)uracil. 2,5-Diamino-6-(5-phospho-D-ribosylamino)pyrimidin-4(3H)-one + H2O <=> 5-Amino-6-(5'-phosphoribosylamino)uracil + Ammonia (R03459, EC 3.5.4.26). Catalysed by diaminohydroxyphosphoribosylaminopyrimidine deaminase / 5-amino-6-(5-phosphoribosylamino)uracil reductase: BGM20_05365.
3) 5-Amino-6-(5'-phosphoribosylamino)uracil => 5-Amino-6-(5'-phospho-D-ribitylamino)uracil. 5-Amino-6-(5'-phospho-D-ribitylamino)uracil + NADP+ <=> 5-Amino-6-(5'-phosphoribosylamino)uracil + NADPH + H+ (R03458, EC 1.1.1.193). Catalysed by diaminohydroxyphosphoribosylaminopyrimidine deaminase / 5-amino-6-(5-phosphoribosylamino)uracil reductase: BGM20_05365.
4) 5-Amino-6-(5'-phospho-D-ribitylamino)uracil => 5-Amino-6-(1-D-ribitylamino)uracil. 5-Amino-6-(5'-phospho-D-ribitylamino)uracil + H2O <=> 5-Amino-6-(1-D-ribitylamino)uracil + Orthophosphate (R07280, EC 3.1.3.104). Catalysed by 5-amino-6-(5-phospho-D-ribitylamino)uracil phosphatase: BGM20_17110, BGM20_20860, BGM20_12105.
5) New starting compound: D-Ribulose 5-phosphate => L-3,4-Dihydroxybutan-2-one 4-phosphate. D-Ribulose 5-phosphate <=> L-3,4-Dihydroxybutan-2-one 4-phosphate + Formate (R07281, EC 4.1.99.12). Catalysed by 3,4-dihydroxy 2-butanone 4-phosphate synthase / GTP cyclohydrolase II: BGM20_05355.
6) 5-Amino-6-(1-D-ribitylamino)uracil + L-3,4-Dihydroxybutan-2-one 4-phosphate => 6,7-Dimethyl-8-(D-ribityl)lumazine. 5-Amino-6-(1-D-ribitylamino)uracil + L-3,4-Dihydroxybutan-2-one 4-phosphate <=> 6,7-Dimethyl-8-(D-ribityl)lumazine + 2 H2O + Orthophosphate (R04457, EC 2.5.1.78). Catalysed by 6,7-dimethyl-8-ribityllumazine synthase: BGM20_05350.
7) 6,7-Dimethyl-8-(D-ribityl)lumazine => Riboflavin. 2 6,7-Dimethyl-8-(D-ribityl)lumazine <=> Riboflavin + 5-Amino-6-(1-D-ribitylamino)uracil (R00066, EC 2.5.1.9). Catalysed by riboflavin synthase: BGM20_05360.
8) Riboflavin => FMN. ATP + Riboflavin <=> ADP + FMN (R00549, EC 2.7.1.26). Catalysed by riboflavin kinase: BGM20_08610; riboflavin kinase / FMN adenylyltransferase: BGM20_02730.
9) FMN => FAD. ATP + FMN <=> Diphosphate + FAD (R00161, EC 2.7.7.2). Catalysed by riboflavin kinase / FMN adenylyltransferase: BGM20_02730.

## Further reactions
  FMN => Reduced FMN. Reduced FMN + NAD+ <=> FMN + NADH + H+ (R05705, EC 1.5.1.39). Catalysed by FMN reductase [NAD(P)H]: BGM20_17005.
  Dimethylallyl phosphate + Reduced FMN => Prenylated FMNH2. Dimethylallyl phosphate + Reduced FMN <=> Prenylated FMNH2 + Orthophosphate (R11225, EC 2.5.1.129). Catalysed by flavin prenyltransferase: BGM20_16880.
  FMN => Reduced FMN. Reduced FMN + NADP+ <=> FMN + NADPH + H+ (R05706, EC 1.5.1.38, 1.5.1.39). Catalysed by FMN reductase (NADPH): BGM20_13305; FMN reductase [NAD(P)H]: BGM20_17005.
  Dimethylallyl diphosphate => Dimethylallyl phosphate. Dimethylallyl diphosphate + H2O <=> Dimethylallyl phosphate + Orthophosphate (R12896, EC 3.6.1.-). Catalysed by ADP-ribose diphosphatase: BGM20_05535.
  Prenol => Dimethylallyl phosphate. Prenol + ATP <=> Dimethylallyl phosphate + ADP (R12897, EC 2.7.1.-). Catalysed by hydroxyethylthiazole kinase: BGM20_13405.

This pathway is Riboflavin metabolism - Alkalicoccobacillus gibsonii.
KEGG pathway bgi00740
Class: Metabolism > Metabolism of cofactors and vitamins

## Modules complete in this genome
  Riboflavin biosynthesis, plants and bacteria, GTP => riboflavin/FMN/FAD (M00125)
